# Chromatin organisation > chromatin structure > DNA wrapping > histone (H4)

Organism: Manihot esculenta
Source: MapMan bin assignment (MapMan store resource 540)

Genes assigned to this bin (10):
LOC110599596, LOC110609452, LOC110612877, LOC110612970, LOC110617411, LOC110618626, LOC110624140, LOC110626799, LOC110628205, manes.07g106400

Identifier: 12.1.1.4
Parent bin: Chromatin organisation > chromatin structure > DNA wrapping
